Alanine and Aspartate Metabolism in Desulfotomaculum aeronauticum DSM 10349
Subsystem of EMBL GEMs Desulfotomaculum aeronauticum DSM 10349, a genome-scale metabolic model of Desulfotomaculum aeronauticum DSM 10349. It holds 6 reactions and 13 genes.
The model file names no subsystems; reactions are grouped by the subsystem or pathway that their identifiers have in BiGG, VMH, KEGG or MetaCyc, so a group may be only a fragment of its pathway.

reaction | equation | compartment | EC | gene rule | PMID
Alanine racemase | L-Alanine <=> D-Alanine | cytosol | 5.1.1.1 | WP_072915381.1 | -
L-alanine transaminase | 2-Oxoglutarate + L-Alanine <=> L-Glutamate + Pyruvate | cytosol | 2.6.1.2 | WP_072914006.1 or WP_072916548.1 or WP_072916766.1 | -
Aspartate transaminase | 2-Oxoglutarate + L-Aspartate <=> L-Glutamate + Oxaloacetate | cytosol | 2.6.1.1 | WP_072910393.1 or WP_072910394.1 or WP_072910711.1 or WP_072911157.1 or WP_072913806.1 or WP_072916538.1 or WP_072916548.1 or WP_072916766.1 | -
E L-alanine-alpha-keto acid aminotransferase | L-Alanine + Oxaloacetate <=> L-Aspartate + Pyruvate | cytosol | 2.6.1.12 | WP_072912503.1 | -
Asparagine synthase (glutamine-hydrolysing) | L-Aspartate + ATP + L-Glutamine + H2O => AMP + L-Asparagine + L-Glutamate + H+ + Diphosphate | cytosol | 6.3.5.4 | WP_072915469.1 | -
L-aspartase | L-Aspartate => Fumarate + Ammonium | cytosol | 4.3.1.1 | WP_084082521.1 | -

Genes: WP_072915381.1, WP_072914006.1, WP_072916548.1, WP_072916766.1, WP_072915469.1, WP_084082521.1, WP_072910393.1, WP_072910394.1, WP_072910711.1, WP_072911157.1, WP_072913806.1, WP_072916538.1, WP_072912503.1